One carbon pool by folate - Pirellulimonas nuda
KEGG pathway pnd00670
Organism: Pirellulimonas nuda (Prokaryotes > Bacteria > Planctomycetota > Pirellulimonas)
The steps and any description are KEGG's general ones. This genome's genes are matched to them by orthology.
Class: Metabolism > Metabolism of cofactors and vitamins

C1-unit interconversion, prokaryotes (module M00140, partly present):
Step 1: Tetrahydrofolate <=> 5,10-Methylenetetrahydrofolate. 5,10-Methylenetetrahydrofolate + Glycine + H2O <=> Tetrahydrofolate + L-Serine (R00945, EC 2.1.2.1). Catalysed by glycine hydroxymethyltransferase: glyA (Pla175_05110).
Step 2: 5,10-Methylenetetrahydrofolate <=> 5,10-Methenyltetrahydrofolate. 5,10-Methylenetetrahydrofolate + NADP+ <=> 5,10-Methenyltetrahydrofolate + NADPH (R01220, EC 1.5.1.5). Catalysed by methylenetetrahydrofolate/methylenetetrahydromethanopterin dehydrogenase (NADP+): mtdA (Pla175_50930); methylenetetrahydrofolate dehydrogenase (NADP+) / methenyltetrahydrofolate cyclohydrolase: folD (Pla175_42500).
Step 3: 5,10-Methenyltetrahydrofolate <=> 10-Formyltetrahydrofolate. 5,10-Methenyltetrahydrofolate + H2O <=> 10-Formyltetrahydrofolate + H+ (R01655, EC 3.5.4.9). Catalysed by methylenetetrahydrofolate dehydrogenase (NADP+) / methenyltetrahydrofolate cyclohydrolase: folD.
Step 4: 10-Formyltetrahydrofolate <=> Tetrahydrofolate. Reaction R00943. No gene is listed for this step.

Methionine degradation (module M00035, partly present):
Step 1: L-Methionine => S-Adenosyl-L-methionine. Orthophosphate + Diphosphate + S-Adenosyl-L-methionine <=> ATP + L-Methionine + H2O (R00177, EC 2.5.1.6). Catalysed by S-adenosylmethionine synthetase: metK (Pla175_12260).
Step 2: S-Adenosyl-L-methionine => S-Adenosyl-L-homocysteine. S-Adenosyl-L-methionine + DNA cytosine <=> S-Adenosyl-L-homocysteine + 5-Methylcytosine in DNA (R04858, EC 2.1.1.37). Catalysed by DNA (cytosine-5)-methyltransferase 1: hhaIM (Pla175_19900).
Step 3: S-Adenosyl-L-homocysteine => L-Homocysteine. S-Adenosyl-L-homocysteine + H2O <=> Adenosine + L-Homocysteine (R00192, EC 3.13.2.1). Catalysed by adenosylhomocysteinase: Pla175_45620.
Step 4: L-Serine + L-Homocysteine => L-Cystathionine. Reaction R01290. No gene is listed for this step.

Further reactions:
- L-Cystathionine => L-Cysteine. L-Cystathionine + H2O <=> L-Cysteine + Ammonia + 2-Oxobutanoate (R01001, EC 4.4.1.1). Catalysed by cystathionine gamma-lyase: metC (Pla175_41500).
- 5-Methyltetrahydrofolate <=> Tetrahydrofolate. 5-Methyltetrahydrofolate + L-Homocysteine <=> Tetrahydrofolate + L-Methionine (R00946, EC 2.1.1.13). Catalysed by 5-methyltetrahydrofolate--homocysteine methyltransferase: metH (Pla175_11860).
- Tetrahydrofolate <=> 5,10-Methylenetetrahydrofolate. [Protein]-S8-aminomethyldihydrolipoyllysine + Tetrahydrofolate <=> Dihydrolipoylprotein + 5,10-Methylenetetrahydrofolate + Ammonia (R04125, EC 2.1.2.10). Catalysed by glycine cleavage system T protein (aminomethyltransferase): gcvT (Pla175_08550).
- 5,10-Methylenetetrahydrofolate <=> Dihydrofolate. dUMP + 5,10-Methylenetetrahydrofolate <=> Dihydrofolate + dTMP (R02101, EC 2.1.1.45). Catalysed by thymidylate synthase: thyA (Pla175_05340).
- Dihydrofolate <=> Tetrahydrofolate. Tetrahydrofolate + NAD+ <=> Dihydrofolate + NADH + H+ (R00936, EC 1.5.1.3). Catalysed by dihydrofolate reductase: dhfrIII (Pla175_05330), folA (Pla175_36950).
- Dihydrofolate <=> Tetrahydrofolate. Tetrahydrofolate + NADP+ <=> Dihydrofolate + NADPH + H+ (R00939, EC 1.5.1.3). Catalysed by dihydrofolate reductase: dhfrIII, folA.
- 5,10-Methylenetetrahydrofolate => 5-Methyltetrahydrofolate. 5-Methyltetrahydrofolate + NAD+ <=> 5,10-Methylenetetrahydrofolate + NADH + H+ (R07168, EC 1.5.1.54). Catalysed by methylenetetrahydrofolate reductase (NADH): metF (Pla175_02440).
- 5,10-Methenyltetrahydrofolate => Folinic acid. Folinic acid <=> 5,10-Methenyltetrahydrofolate + H2O (R02300, EC 2.1.2.10). Catalysed by glycine cleavage system T protein (aminomethyltransferase): gcvT.
- 5,10-Methenyltetrahydrofolate => Tetrahydrofolate. 5'-Phosphoribosylglycinamide + 5,10-Methenyltetrahydrofolate + H2O <=> 5'-Phosphoribosyl-N-formylglycinamide + Tetrahydrofolate (R04326, EC 2.1.2.2). Catalysed by phosphoribosylglycinamide formyltransferase 1: purN (Pla175_40480).
- 10-Formyltetrahydrofolate => Tetrahydrofolate. 10-Formyltetrahydrofolate + H2O <=> Formate + Tetrahydrofolate (R00944, EC 3.5.1.10). Catalysed by formyltetrahydrofolate deformylase: purU (Pla175_35260).
- 10-Formyltetrahydrofolate <=> Tetrahydrofolate. 10-Formyltetrahydrofolate + 5'-Phosphoribosylglycinamide <=> Tetrahydrofolate + 5'-Phosphoribosyl-N-formylglycinamide (R04325, EC 2.1.2.2). Catalysed by phosphoribosylglycinamide formyltransferase 1: purN.
- 10-Formyltetrahydrofolate <=> Tetrahydrofolate. 10-Formyltetrahydrofolate + 1-(5'-Phosphoribosyl)-5-amino-4-imidazolecarboxamide <=> Tetrahydrofolate + 1-(5'-Phosphoribosyl)-5-formamido-4-imidazolecarboxamide (R04560, EC 2.1.2.3). Catalysed by phosphoribosylaminoimidazolecarboxamide formyltransferase / IMP cyclohydrolase: purH (Pla175_47840).
- Folate => Tetrahydrofolate. Tetrahydrofolate + 2 NAD+ <=> Folate + 2 NADH + 2 H+ (R00937, EC 1.5.1.3). Catalysed by dihydrofolate reductase: dhfrIII, folA.
- Folate => Tetrahydrofolate. Tetrahydrofolate + 2 NADP+ <=> Folate + 2 NADPH + 2 H+ (R00940, EC 1.5.1.3). Catalysed by dihydrofolate reductase: dhfrIII, folA.
- Folate <=> Dihydrofolate. Dihydrofolate + NAD+ <=> Folate + NADH + H+ (R02235, EC 1.5.1.3). Catalysed by dihydrofolate reductase: dhfrIII, folA.
- Folate <=> Dihydrofolate. Dihydrofolate + NADP+ <=> Folate + NADPH + H+ (R02236, EC 1.5.1.3). Catalysed by dihydrofolate reductase: dhfrIII, folA.

Other genes on the map:
- gcvPA (Pla175_08570): putative glycine dehydrogenase (decarboxylating) subunit 1 [K00282; EC 1.4.4.2]
- gcvPB (Pla175_08580): putative glycine dehydrogenase (decarboxylating) subunit 2 [K00283; EC 1.4.4.2]
- lpdA (Pla175_00910): Dihydrolipoyl dehydrogenase [K00382; EC 1.8.1.4]
- lpd3 (Pla175_08850): Dihydrolipoyl dehydrogenase 3 [K00382; EC 1.8.1.4]
- gcvH (Pla175_08560): Glycine cleavage system H protein [K02437]

Modules complete in this genome:
- Glycine cleavage system (M00621)
